A KEGG organism pathway
Organism: Xylanibacter ruminicola (Prokaryotes > Bacteria > Bacteroidota > Xylanibacter)
Derived from the reference map by orthology, which does not show that the pathway is active here.

Reactions:
  L-Tyrosine <=> 3-(4-Hydroxyphenyl)pyruvate. L-Tyrosine + 2-Oxoglutarate <=> 3-(4-Hydroxyphenyl)pyruvate + L-Glutamate (R00734, EC 2.6.1.1, 2.6.1.9). Catalysed by aspartate aminotransferase: aatA (PRU_1914), PRU_1300; histidinol-phosphate aminotransferase: hisC (PRU_0388), PRU_2906.

Name of this pathway: Tyrosine metabolism - Xylanibacter ruminicola
KEGG pathway pru00350
Class: Metabolism > Amino acid metabolism
